MapMan bin: Chromatin organisation > nucleosome remodeling > SWR1 chromatin remodeling complex
Species: Beta vulgaris subsp. vulgaris
Database: MapMan bin assignment (MapMan store resource 534)
Identifier: 12.4.4
Parent bin: Chromatin organisation > nucleosome remodeling
Child terms with annotated genes: Chromatin organisation > nucleosome remodeling > SWR1 chromatin remodeling complex > ATPase component PIE1 (1); Chromatin organisation > nucleosome remodeling > SWR1 chromatin remodeling complex > component SWC2 (1); Chromatin organisation > nucleosome remodeling > SWR1 chromatin remodeling complex > component SWC6 (1); Chromatin organisation > nucleosome remodeling > SWR1 chromatin remodeling complex > helicase component RVB (3); Chromatin organisation > nucleosome remodeling > SWR1 chromatin remodeling complex > methylation reader component MBD9 (1); Chromatin organisation > nucleosome remodeling > SWR1 chromatin remodeling complex > SWR1/NuA4-complexes shared module (3)

Chromatin organisation > nucleosome remodeling > SWR1 chromatin remodeling complex > ATPase component PIE1 (1):
- bv3_065010_faku

Chromatin organisation > nucleosome remodeling > SWR1 chromatin remodeling complex > component SWC2 (1):
- bv8_191930_wtfe

Chromatin organisation > nucleosome remodeling > SWR1 chromatin remodeling complex > component SWC6 (1):
- bv7_175040_odrg

Chromatin organisation > nucleosome remodeling > SWR1 chromatin remodeling complex > helicase component RVB (3):
- bv_028200_chxa
- bv6_128330_zmos
- bv5_106160_fkpr

Chromatin organisation > nucleosome remodeling > SWR1 chromatin remodeling complex > methylation reader component MBD9 (1):
bv_005110_zhcu

Chromatin organisation > nucleosome remodeling > SWR1 chromatin remodeling complex > SWR1/NuA4-complexes shared module (3):
- bv5_110760_eqpe
- bv5_122550_anjp
- bv6_130030_yoiy
